Organism: Corynebacterium pseudogenitalium ATCC 33035. Proteins placed by automatic annotation (unreviewed entries).

Member: phosphoenolpyruvate carboxykinase (GTP) (EC 4.1.1.32). Genes: pckG (HMPREF0305_11166, E2S3R4)
  oxaloacetate + GTP = phosphoenolpyruvate + GDP + CO2 [RHEA:10388]
Member: fructose-bisphosphatase (EC 3.1.3.11). Genes: glpX (HMPREF0305_11510, E2S4Q8)
  beta-D-fructose 1,6-bisphosphate + H2O = beta-D-fructose 6-phosphate + phosphate [RHEA:11064]
Member: glucose-6-phosphate isomerase (EC 5.3.1.9). Genes: pgi (HMPREF0305_11655, E2S553)
  alpha-D-glucose 6-phosphate = beta-D-fructose 6-phosphate [RHEA:11816]
Member: triose-phosphate isomerase (EC 5.3.1.1). Genes: tpiA (HMPREF0305_10258, E2S156)
  D-glyceraldehyde 3-phosphate = dihydroxyacetone phosphate [RHEA:18585]
Member: pyruvate carboxylase (EC 6.4.1.1). Genes: pyc (HMPREF0305_10694, E2S2H1)
  hydrogencarbonate + pyruvate + ATP = oxaloacetate + ADP + phosphate + H(+) [RHEA:20844]

Pathway: gluconeogenesis (carbohydrate biosynthesis) in Corynebacterium pseudogenitalium ATCC 33035.
